Organism: Oryza brachyantha
Source: MapMan bin assignment (PLAZA 5.0)

FCP families (18):
OB05G27220, LOC102708133, LOC102718595, OB01G34850, LOC102704567, OB01G47800, LOC102713103, LOC102705133, LOC102714063, OB11G21740, OB05G23080, LOC102713998, LOC102712591, OB05G30100, OB01G44940, LOC102700413, OB01G46550, LOC102708527

Subgroup 2 (1):
- LOC102701638 (eyes absent homolog)

MapMan bin: Protein modification > phosphorylation > protein aspartate phosphatase superfamily
Identifier: 18.4.26
Parent bin: Protein modification > phosphorylation
Child terms with annotated genes: Protein modification > phosphorylation > protein aspartate phosphatase superfamily > FCP phosphatase families (18); Protein modification > phosphorylation > protein aspartate phosphatase superfamily > phosphatase (EYA) (1)
